# Taurine and hypotaurine metabolism - Rhodothermus marinus DSM 4252
KEGG pathway rmr00430
Organism: Rhodothermus marinus DSM 4252 (Prokaryotes > Bacteria > Rhodothermota > Rhodothermus)
The steps and any description are KEGG's general ones. This genome's genes are matched to them by orthology.
Class: Metabolism > Metabolism of other amino acids

[Reactions]
* Taurine => 5-L-Glutamyl-taurine. (5-L-Glutamyl)-peptide + Taurine <=> Peptide + 5-L-Glutamyl-taurine (R01687, EC 2.3.2.2). Catalysed by gamma-glutamyltranspeptidase / glutathione hydrolase: Rmar_2546, Rmar_2108.
* L-Alanine <=> Pyruvate. L-Alanine + NAD+ + H2O <=> Pyruvate + Ammonia + NADH + H+ (R00396, EC 1.4.1.1). Catalysed by alanine dehydrogenase: Rmar_0465.

[Compounds on the reference map, across all species]
Pyruvate; Acetyl-CoA; L-Glutamate; 2-Oxoglutarate; Acetate; L-Alanine; Acetaldehyde; Sulfite; L-Cysteine; Acetyl phosphate; Taurine; L-Cysteate; Hypotaurine; Sulfoacetaldehyde; 3-Sulfino-L-alanine; Cysteamine; Taurocyamine; N-Phosphotaurocyamine; Taurocholate; 2-Hydroxyethanesulfonate; 5-L-Glutamyl-taurine; Aminoacetaldehyde; Sulfoacetate; Sulfoacetyl-CoA

[Related pathways]
* Cysteine and methionine metabolism; Cyanoamino acid metabolism; Glutathione metabolism; Pyruvate metabolism; Sulfur metabolism
